2-deoxy-D-ribose 1-phosphate degradation in Pseudomonas cerasi

Class: Carbohydrate degradation. Proteins placed by automatic annotation (unreviewed entries).

Sub-pathway: D-glyceraldehyde 3-phosphate and acetaldehyde from 2-deoxy-alpha-D-ribose 1-phosphate
Step 2 of 2: deoxyribose-phosphate aldolase (EC 4.1.2.4). Genes: deoC (PL963_03515, A0A193SS13)
  2-deoxy-D-ribose 5-phosphate = D-glyceraldehyde 3-phosphate + acetaldehyde [RHEA:12821]
